A KEGG organism pathway
Organism: Porphyromonas cangingivalis (Prokaryotes > Bacteria > Bacteroidota > Porphyromonas)
Genes are placed on KEGG's reference pathway by orthology. The organism may not use every step.

[Reactions]
* L-Tryptophan => Indole. L-Tryptophan + H2O <=> Indole + Pyruvate + Ammonia (R00673, EC 4.1.99.1). Catalysed by tryptophanase: tnaA2 (NCTC12856_01907).
* 3-Hydroxyanthranilate => Cinnavalininate. 2 3-Hydroxyanthranilate + 4 Oxygen <=> Cinnavalininate + 2 Superoxide + 2 Hydrogen peroxide + 2 H+ (R02670, EC 1.11.1.6). Catalysed by catalase: katA (NCTC12856_01314).
* 2-Oxoadipate => Glutaryl-CoA. 2-Oxoadipate + CoA + NAD+ <=> Glutaryl-CoA + CO2 + NADH + H+ (R01933, EC 1.2.1.-). Catalysed by dihydrolipoyl dehydrogenase: lpd (NCTC12856_00578).
* Acetoacetyl-CoA => Acetyl-CoA. 2 Acetyl-CoA <=> CoA + Acetoacetyl-CoA (R00238, EC 2.3.1.9). Catalysed by acetyl-CoA C-acetyltransferase: thlA (NCTC12856_01011).

Name of this pathway: Tryptophan metabolism - Porphyromonas cangingivalis
KEGG pathway pcag00380
Class: Metabolism > Amino acid metabolism
